# DNA replication - Pieris rapae (cabbage white)
KEGG pathway prap03030
Organism: Pieris rapae (cabbage white) (Eukaryotes > Animals > Insects > Lepidoptera)
The steps and any description are KEGG's general ones. This genome's genes are matched to them by orthology.
Class: Genetic Information Processing > Replication and repair

A complex network of interacting proteins and enzymes is required for DNA replication. Generally, DNA replication follows a multistep enzymatic pathway. At the DNA replication fork, a DNA helicase (DnaB or MCM complex) precedes the DNA synthetic machinery and unwinds the duplex parental DNA in cooperation with the SSB or RPA. On the leading strand, replication occurs continuously in a 5 to 3 direction, whereas on the lagging strand, DNA replication occurs discontinuously by synthesis and joining of short Okazaki fragments. In prokaryotes, the leading strand replication apparatus consists of a DNA polymerase (pol III core), a sliding clamp (beta), and a clamp loader (gamma delta complex). The DNA primase (DnaG) is needed to form RNA primers. Normally, during replication of the lagging-strand DNA template, an RNA primer is removed either by an RNase H or by the 5 to 3 exonuclease activity of DNA pol I, and the DNA ligase joins the Okazaki fragments. In eukaryotes, three DNA polymerases (alpha, delta, and epsilon) have been identified. DNA primase forms a permanent complex with DNA polymerase alpha. PCNA and RFC function as a clamp and a clamp loader. FEN 1 and RNase H1 remove the RNA from the Okazaki fragments and DNA ligase I joins the DNA.

## Genes
* mtSSB (110997018): single-stranded DNA-binding protein, mitochondrial [K03111]
* rnh1 (110993453): ribonuclease H1 [K03469; EC 3.1.26.4]
* RpA-70 (110995479): replication protein A 70 kDa DNA-binding subunit [K07466]
* Pcna (111000576): proliferating cell nuclear antigen [K04802]
* Dna2 (111004319): DNA replication ATP-dependent helicase/nuclease DNA2 isoform X1 [K10742; EC 5.6.2.3, 3.1.-.-]
* Fen1 (110996802): flap endonuclease 1 [K04799; EC 3.1.-.-]
* DNAlig1 (110996386): DNA ligase 1 [K10747; EC 6.5.1.1, 6.5.1.6, 6.5.1.7]
* DNApol-alpha180 (110995284): DNA polymerase alpha catalytic subunit [K02320; EC 2.7.7.7]
* DNApol-alpha73 (110993058): DNA polymerase alpha subunit B isoform X1 [K02321]
* DNApol-alpha50 (110994594): DNA primase small subunit [K02684; EC 2.7.7.102]
* Prim2 (110994175): DNA primase large subunit [K02685]
* PolD1 (110994619): DNA polymerase delta catalytic subunit [K02327; EC 2.7.7.7]
* PolD2 (111003056): DNA polymerase delta subunit 2 [K02328]
* PolD3 (110992143): DNA polymerase delta subunit 3 [K03504]
* DNApol-epsilon255 (110994309): DNA polymerase epsilon catalytic subunit 1 [K02324; EC 2.7.7.7]
* DNApol-epsilon58 (110993444): DNA polymerase epsilon subunit 2 [K02325; EC 2.7.7.7]
* Chrac-14 (110999377): DNA polymerase epsilon subunit 3 [K02326; EC 2.7.7.7]
* PolE4 (110993520): DNA polymerase epsilon subunit 4 [K03506; EC 2.7.7.7]
* Mcm2 (110993031): DNA replication licensing factor Mcm2 [K02540; EC 5.6.2.3]
* Mcm3 (110992034): DNA replication licensing factor Mcm3 isoform X1 [K02541; EC 5.6.2.3]
* dpa (111002701): DNA replication licensing factor MCM4 [K02212; EC 5.6.2.3]
* Mcm5 (110993081): DNA replication licensing factor Mcm5 [K02209; EC 5.6.2.3]
* Mcm6 (110998701): DNA replication licensing factor Mcm6 [K02542; EC 5.6.2.3]
* Mcm7 (110995301): DNA replication licensing factor Mcm7 [K02210; EC 5.6.2.3]
* RPA2 (111003429): replication protein A 32 kDa subunit-B [K10739]
* Gnf1 (110992311): replication factor C subunit 1 [K10754]
* RfC4 (111002980): replication factor C subunit 2 [K10755]
* 111003787: replication factor C subunit 4 [K10755]
* RfC3 (110995094): replication factor C subunit 5 [K10756]
* RfC38 (110999915): replication factor C subunit 3 [K10756]
* 110993253: ribonuclease H2 subunit A isoform X1 [K10743; EC 3.1.26.4]
* 111003788: ribonuclease H2 subunit B [K10744]
* 111001484: ribonuclease H2 subunit C isoform X2 [K10745]
